Glutathione biosynthesis in Marinobacter santoriniensis NKSG1

Class: Sulfur metabolism. Proteins placed by automatic annotation (unreviewed entries).

Sub-pathway: glutathione from L-cysteine and L-glutamate
Step 1 of 2: glutamate--cysteine ligase (EC 6.3.2.2). Genes: gshA (MSNKSG1_16956, M7CPW2)
  L-cysteine + L-glutamate + ATP = gamma-L-glutamyl-L-cysteine + ADP + phosphate + H(+) [RHEA:13285]
Step 2 of 2: glutathione synthase (EC 6.3.2.3). Genes: gshB (MSNKSG1_13532, M7CM88)
  gamma-L-glutamyl-L-cysteine + glycine + ATP = glutathione + ADP + phosphate + H(+) [RHEA:13557]
